A KEGG organism pathway
Organism: Comamonas squillarum (Prokaryotes > Bacteria > Betaproteobacteria > Comamonas)
Derived from the reference map by orthology, which does not show that the pathway is active here.
Only part of this genome's gene assignments is listed here.

Reactions
Quinolinate => Nicotinate D-ribonucleotide. Nicotinate D-ribonucleotide + Diphosphate + CO2 <=> Quinolinate + 5-Phospho-alpha-D-ribose 1-diphosphate (R03348, EC 2.4.2.19). Catalysed by nicotinate-nucleotide pyrophosphorylase (carboxylating): nadC (N4T19_20900).
Nicotinate D-ribonucleotide <=> Nicotinate. Nicotinate D-ribonucleotide + Diphosphate + ADP + Orthophosphate <=> Nicotinate + 5-Phospho-alpha-D-ribose 1-diphosphate + ATP + H2O + H+ (R01724, EC 6.3.4.21). Catalysed by nicotinate phosphoribosyltransferase: pncB (N4T19_06345), pncB (N4T19_12200).
Nicotinate D-ribonucleotide => Nicotinate D-ribonucleoside. Nicotinate D-ribonucleotide + H2O <=> Nicotinate D-ribonucleoside + Orthophosphate (R03346, EC 3.1.3.5). Catalysed by 5'-nucleotidase: N4T19_20370; 5'/3'-nucleotidase: surE (N4T19_01990).
NAD+ <=> NADP+. NADPH + NAD+ + H+ <=> NADP+ + NADH + H+ (R13176, EC 7.1.1.1). Catalysed by proton-translocating NAD(P)+ transhydrogenase subunit beta: pntB (N4T19_15145).
Nicotinamide D-ribonucleotide => Nicotinamide-beta-riboside. Nicotinamide D-ribonucleotide + H2O <=> Nicotinamide-beta-riboside + Orthophosphate (R02323, EC 3.1.3.5). Catalysed by 5'-nucleotidase: N4T19_20370; 5'/3'-nucleotidase: surE.

This pathway is Nicotinate and nicotinamide metabolism - Comamonas squillarum.
KEGG pathway csqu00760
Class: Metabolism > Metabolism of cofactors and vitamins
